syringetin biosynthesis

Organism: Dioscorea rotundata
Source: DrotundataCyc enzyme list, placed on PMN pathways by enzyme name (computationally predicted pathway/genome database)

Reaction steps:
1. (+)-dihydrokaempferol + NADPH + dioxygen => (+)-taxifolin + NADP+ + H2O (EC 1.14.13.21; RXN-525)
   enzyme: flavonoid 3'-monooxygenase, encoded by DRNTG_10389, DRNTG_23385, DRNTG_20185, DRNTG_25495, DRNTG_25496, DRNTG_25497, DRNTG_25499, DRNTG_20752, DRNTG_25948, DRNTG_25949, DRNTG_25950, DRNTG_25951, DRNTG_21021, DRNTG_21979, DRNTG_22293, DRNTG_06391
2. (+)-taxifolin + dioxygen + NADPH + H+ => (+)-dihydromyricetin + NADP+ + H2O (EC 1.14.13; RXN-13718)
   no enzyme is linked to this step in the database
3. (+)-dihydromyricetin + 2-oxoglutarate + dioxygen => myricetin + succinate + CO2 + H2O (EC 1.14.20.6; RXN-8450)
   no enzyme is linked to this step in the database
4. S-adenosyl-L-methionine + myricetin => H+ + laricitrin + S-adenosyl-L-homocysteine (EC 2.1.1.267; RXN-8451)
   no enzyme is linked to this step in the database
5. S-adenosyl-L-methionine + laricitrin => syringetin + S-adenosyl-L-homocysteine + H+ (EC 2.1.1.267; RXN-8452)
   no enzyme is linked to this step in the database

Genes (16): DRNTG_10389, DRNTG_23385, DRNTG_20185, DRNTG_25495, DRNTG_25496, DRNTG_25497, DRNTG_25499, DRNTG_20752, DRNTG_25948, DRNTG_25949, DRNTG_25950, DRNTG_25951, DRNTG_21021, DRNTG_21979, DRNTG_22293, DRNTG_06391

Identifier: PWY-5391
Pathway class: Flavonol Biosynthesis
Linked pathways: (+)-dihydrokaempferol -> flavonol biosynthesis
Evidence in the reference record: computational

Summary (from the reference record of this pathway):
General background: The 3',5'-methylated flavonol syringetin and its precursor myricetin has been found throughout the plant kingdom (e.g. [PMID 1367884] [PMID 10856635] [PMID 14690384] [PMID 15806302] but as for many other flavonoids the glycosylated derivatives occur more frequently than their aglycons. The occurrence of laricitrin, the 3'-monomethylated derivative of myricetin and direct precursor for syringetin has been verified during metabolic profiling in plants [PMID 17002441]. That demonstrates the existence of that compound (and its glucosides) on its own, indicating that laricitrin is not merely a transient intermediate of the pathway as assumed earlier. The pharmaceutical importance for human health has been demonstrated for many flavonols (for example pinobanksin biosynthesis, kaempferol glycoside biosynthesis (Arabidopsis), rutin biosynthesis). Similar reports exist with regard to myricetin and its methylated derivatives. The therapeutic potential of these compounds are considerable, as antioxidants as well as their use as anti-inflammatory, antiartherosclerotic and antithrombotic agents that have been revealed in related animal research (reviewed by [PMID 9251891]). Moreover, myricetin was found to reduce the danger of skin cancer, indicating its usefulness as an anticarcinogen [PMID 3128399]. About the pathway: The enzymatic step(s) representing the entry towards the biosynthetic route of syringetin are catalyzed by enzymes that form the intermediate dihydromyricetin. That is the first flavonol bearing three hydroxyl groups on the flavonoid B-ring. Dihydromyricetin is the branch point flavonol that is central to both the formation of syringetin and the biosynthesis of corresponding anthocyanins such as delphinidin (see anthocyanin biosynthesis (delphinidin 3-O-glucoside)) and derivatives thereof (e.g. petunidin, hirsutin, ternatin). The enzymes catalyzing the formation of dihydromyrecetin are cytochrome P450 dependent monooxygenases that either introduce two hydroxyl groups to dihydrokaempferol (flavonoid 3',5'-hydroxylases)(e.g. [PMID 10476065]) or form that compound using the successive interconnection of flavonoid 3'-hydroxylase (e.g. [PMID 10504566]) and flavonoid 3',5'-hydroxylase (e.g. [PMID 10567704]) via dihydroquercetin. The 2-oxoglutarate dependent flavonol synthase catalyzing the formation of flavonols from dihydroflavonols (EC 1.14.11.23) have been found in several plants [PMID 16556978] [PMID 12620339] [PMID 12782296] however the specific conversion of dihyromyricetin to myricetin remains to be corroborated. The final step in the pathway, the 3'- and 5'-O-methylation forming laricitrin and syringetin, respectively is carried out by a unique O-methyltransferase (CrOMT2) that catalyzes two consecutive methylation steps on the same substrate. It was demonstrated that dihydromyricetin was also a suitable substrate for this enzyme. The methylation pattern corresponds to the glycosides and anthocyanins found in Catharanthus roseus which supports the involvement of CrOMT2 in their biosynthesis [PMID 12482447].
